AGORA2 Marinospirillum alkaliphilum DSM 21637: Reactions with no subsystem
Organism: Marinospirillum alkaliphilum DSM 21637
1 reaction.

- 0.0079397 10-Formyltetrahydrofolate + 0.0079397 2-Demethylmenaquinone 8 + 0.0079397 5-Methyltetrahydrofolate + 0.0079397 acyl carrier protein + 0.0018061 Peptidoglycan polymer (n subunits) + 0.0079397 Adenosylcobalamin + 0.26756 L-alanine + 0.0079397 S-Adenosyl-L-methionine + 0.1934 L-arginine + 0.14833 L-asparagine + 0.14833 L-aspartate + 41.2914 ATP + 0.0079397 calcium(2+) + 0.0079397 Chloride + 0.0085871 cardiolipin (tetraoctadecanoyl, n-C18:0) + 0.0085871 cardiolipin (14-methyl-hexadecanoyl, anteiso-C17) + 0.0085871 cardiolipin (15-methyl-hexadecanoyl, iso-C17) + 0.0079397 CoA + 0.0079397 Co2+ + 0.025039 core oligosaccharide lipid A + 0.026124 CTP + 0.0079397 Cu2+ + 0.056954 L-cysteine + 0.012173 dATP + 0.014699 dCTP + 0.014699 dGTP + DNA replication + 0.012173 dTTP + 0.0079397 FAD + 0.0079397 Fe2+ + 0.0079397 Fe3+ + 0.261 L-glutamine + 0.261 L-glutamate + 0.40933 Glycine + 0.0079397 Reduced glutathione + 0.042403 GTP + 41.257 H+ + 0.081948 L-histidine + 0.27043 L-isoleucine + 0.0079397 potassium + 0.02504 KDO(2)-lipid IV(A) with laurate + 0.34746 L-leucine + 0.3237 L-lysine + 0.1135 L-methionine + 0.0079397 magnesium + 0.0079397 Mn2+ + 0.0079397 Menaquinone 8 + 0.0079397 NAD+ + 0.0079397 NADP+ + 0.0085871 phosphatidylethanolamine (dioctadecanoyl, n-C18:0) + 0.0085871 Phosphatidylethanolamine (14-methyl-hexadecanoyl, anteiso-C17) + 0.0085871 Phosphatidylethanolamine (15-methyl-hexadecanoyl, iso-C17) + 0.0085871 Phosphatidylglycerol (dioctadecanoyl, n-C18:0) + 0.0085871 Phosphatidylglycerol (14-methyl-hexadecanoyl, anteiso-C17) + 0.0085871 Phosphatidylglycerol (15-methyl-hexadecanoyl, iso-C17) + 0.17619 L-phenylalanine + 0.0079397 Protoheme + 0.16103 L-proline + Protein biosynthesis + 0.0079397 Putrescine + 0.0079397 Pyridoxal 5-phosphate + 0.0079397 Ubiquinone-8 + 0.0079397 Riboflavin + RNA transcription + 0.21675 L-serine + 0.0079397 Siroheme + 0.0079397 sulfate + 0.0079397 Spermidine + 0.0079397 5,6,7,8-Tetrahydrofolate + 0.0079397 Thiamine diphosphate + 0.18684 L-threonine + 0.054496 L-tryptophan + 0.11104 L-tyrosine + 0.0018061 Undecaprenyl diphosphate + 0.028225 UTP + 0.30772 L-valine + 0.0079397 Zinc → 0.0072242 Peptidoglycan polymer (n-1 subunits) + 41.257 ADP + 0.0079397 apoprotein + Produced biomass + 0.0079397 Cobinamide + 0.0079397 5,6-Dimethylbenzimidazole + 45.354 H2O + 41.2491 phosphate + 0.18489 Diphosphate in the cytoplasm. bio1, no gene assigned.